Organism: Prosthecobacter vanneervenii. Proteins placed by automatic annotation (unreviewed entries).

Sub-pathway: chorismate from D-erythrose 4-phosphate and phosphoenolpyruvate
Step 1 of 7: 3-deoxy-7-phosphoheptulonate synthase (EC 2.5.1.54). Genes: HNQ65_002383 (A0A7W7YAW6), HNQ65_004628 (A0A7W7YF23)
  D-erythrose 4-phosphate + phosphoenolpyruvate + H2O = 7-phospho-2-dehydro-3-deoxy-D-arabino-heptonate + phosphate [RHEA:14717]
Step 2 of 7: 3-dehydroquinate synthase (EC 4.2.3.4). Genes: aroB (HNQ65_002587, A0A7W8DK96)
  7-phospho-2-dehydro-3-deoxy-D-arabino-heptonate = 3-dehydroquinate + phosphate [RHEA:21968]
Step 4 of 7: shikimate dehydrogenase (NADP(+)) (EC 1.1.1.25). Genes: aroE (HNQ65_000865, A0A7W8DIZ2)
  shikimate + NADP(+) = 3-dehydroshikimate + NADPH + H(+) [RHEA:17737]
Step 5 of 7: shikimate kinase (EC 2.7.1.71). Genes: aroK (HNQ65_005308, A0A7W7YGJ1)
  shikimate + ATP = 3-phosphoshikimate + ADP + H(+) [RHEA:13121]
Step 6 of 7: 3-phosphoshikimate 1-carboxyvinyltransferase (EC 2.5.1.19). Genes: aroA (HNQ65_001830, A0A7W8DJK7)
  3-phosphoshikimate + phosphoenolpyruvate = 5-O-(1-carboxyvinyl)-3-phosphoshikimate + phosphate [RHEA:21256]
Step 7 of 7: chorismate synthase (EC 4.2.3.5). Genes: aroC (HNQ65_004563, A0A7W8DMD8)
  5-O-(1-carboxyvinyl)-3-phosphoshikimate = chorismate + phosphate [RHEA:21020]

Pathway: chorismate biosynthesis (metabolic intermediate biosynthesis) in Prosthecobacter vanneervenii.
